One subsystem of EMBL GEMs Tuberibacillus calidus DSM 17572, a genome-scale metabolic model of Tuberibacillus calidus DSM 17572: 4 reactions and 5 genes.
The model file names no subsystems; reactions are grouped by the subsystem or pathway that their identifiers have in BiGG, VMH, KEGG or MetaCyc, so a group may be only a fragment of its pathway.

- Glycolate + O2 → Glyoxylate + Hydrogen peroxide in the cytosol. Glycolate oxidase (EC 1.1.3.15), encoded by WP_081412368.1.
- Glyoxylate + H2O + NAD+ → 2 H+ + NADH + Oxalate in the cytosol. Glyoxylate oxidase, encoded by WP_027725052.1 or WP_027725859.1.
- Glyoxylate + H2O + O2 → H+ + Hydrogen peroxide + Oxalate in the cytosol. Glyoxylate dehydrogenase (EC 1.2.3.5), encoded by WP_027724822.1.
- Glyoxylate + L-Serine ⇌ Glycine + Hydroxypyruvate in the cytosol. Serine-glyoxilate aminotransferase (EC 2.6.1.45), encoded by WP_027725684.1.

Genes: WP_027725052.1, WP_027725859.1, WP_027724822.1, WP_081412368.1, WP_027725684.1

Subsystem: Glyoxylate and dicarboxylate metabolism